cis-vaccenate biosynthesis

Organism: Capsella grandiflora
Source: CgrandifloraCyc enzyme list, placed on PMN pathways by enzyme name (computationally predicted pathway/genome database)

Reaction steps:
1. a palmitoleoyl-[acp] + a malonyl-[acp] + H+ => an (11Z)-3-oxooctadec-11-enoyl-[acp] + CO2 + a soluble [acyl-carrier protein] (EC 2.3.1.179; 2.3.1.179-RXN)
   enzyme: 3-oxo-cis-vaccenoyl-[acp] synthase, encoded by Cagra.0402s0032, Cagra.1961s0074
2. an (11Z)-3-oxooctadec-11-enoyl-[acp] + NADPH + H+ => a (3R,11Z)-3-hydroxyoctadec-11-enoyl-[acp] + NADP+ (EC 1.1.1.100; RXN-9556)
   no enzyme is linked to this step in the database
3. a (3R,11Z)-3-hydroxyoctadec-11-enoyl-[acp] => a (2E,11Z)-octadeca-2,11-dienoyl-[acp] + H2O (EC 4.2.1.59; RXN-9557)
   no enzyme is linked to this step in the database
4. a (2E,11Z)-octadeca-2,11-dienoyl-[acp] + NADH + H+ => a cis-vaccenoyl-[acp] + NAD+ (EC 1.3.1.9; RXN-9558)
   no enzyme is linked to this step in the database
5. a cis-vaccenoyl-[acp] + H2O => cis-vaccenate + a soluble [acyl-carrier protein] + H+ (EC 3.1.2.14; RXN-9555; location: periplasm (sensu Gram-negative Bacteria), cytosol)
   no enzyme is linked to this step in the database

Genes (2): Cagra.0402s0032, Cagra.1961s0074

Identifier: PWY-5973
Synonyms: cis vaccenic acid acid biosynthesis
Pathway class: Unsaturated Fatty Acid Biosynthesis
Linked pathways: a palmitoleoyl-[acp] -> palmitoleate biosynthesis I (from (5Z)-dodec-5-enoate); a cis-vaccenoyl-[acp] -> CDP-diacylglycerol biosynthesis II
Evidence in the reference record: experimental

Summary (from the reference record of this pathway):
The only unsaturated fatty acids found in Escherichia coli, palmitoleate and cis-vaccenate, comprise about one-half the fatty acid content of the organism. The proportion of unsaturated fatty acids is known to increase in Escherichia coli with lower growth temperature, a phenomenon found in most organisms that provides a mechanism for adjusting the lipid phase transition of the membrane phospholipids to differing temperatures. β-ketoacyl-ACP synthase II is the only enzyme that can catalyze the conversion of palmitoleate to cis-vaccenate, and is believed to play a major role in the thermal regulation of fatty acid composition of the membrane phospholipids of Escherichia coli [PMID 6988423]. β-ketoacyl-ACP synthase II is one of three β-ketoacyl-ACP synthases (KAS) in Escherichia coli: β-ketoacyl-ACP synthase I, β-ketoacyl-ACP synthase II and β-ketoacyl-ACP synthase III, encoded by fabB, fabF and fabH, respectively. It has been shown that β-ketoacyl-ACP synthase II is more active at low temperatures (relative to the overall rate of fatty acid synthesis) than at high temperatures [PMID 7002930]. This relative increase results in the production of cis-vaccenate rather than palmitoleate. Furthermore, because the former (but not the later) can be incorporated into both positions of sn-glycerol 3-phosphate, the synthesis of diunsaturated phospholipids occurs and the thermotrophic phase transition of the membrane phospholipids is lowered [PMID 6988423]. Some plant species such as Asclepias syriaca and Dolichandra unguis-cati (Doxantha unguis-cati L.) produce relatively high levels of palmitoleate and cis-vaccenate in their seed oils. The plastidal synthesis of cis-vaccenate from palmitoleate via KASII is thought to be similar to that of the Escherichia coli pathway (in [PMID 20943853]). KAS II enzymes (EC 2.3.1.179) have been characterized in Brassica napus [PMID 11442062] and Spinacia oleracea [PMID 6756317], and a NADH-dependent enoyl-ACP reductase (EC 1.3.1.9) has been characterized in these and several other plant species [PMID 6756317, 1912503, 7075600, 7125663].
